Organism: Triticum dicoccoides
Source: MapMan bin assignment (PLAZA 5.0)

Genes assigned to this bin (2):
- LOC119308863 (cysteine desulfurase, mitochondrial-like)
- TRIDC5AG030140

MapMan bin: Coenzyme metabolism > iron-sulfur cluster assembly machinery > mitochondrial ISC system > assembly phase > cysteine desulfurase (NFS1)
Identifier: 7.11.2.1.1
Parent bin: Coenzyme metabolism > iron-sulfur cluster assembly machinery > mitochondrial ISC system > assembly phase
